Porphyrin and chlorophyll metabolism in unclassified Parabacteroides (metagenomic species pangenome msp_0156)
Subsystem of Gut microbiome atlas model msp_0156, a genome-scale metabolic model of unclassified Parabacteroides (metagenomic species pangenome msp_0156). It holds 45 reactions.
The model file names no subsystems; reactions are grouped by the subsystem or pathway that their identifiers have in BiGG, VMH, KEGG or MetaCyc, so a group may be only a fragment of its pathway.

reaction | equation | compartment | EC | gene rule | PMID
5-Aminolevulinate hydro-lyase(adding 5-aminolevulinate and | 2 5-Aminolevulinate → 2 H2O + H+ + Porphobilinogen | cytosol | 4.2.1.24 | - | -
Porphobilinogen ammonia-lyase (polymerizing) | H2O + 4 Porphobilinogen → 4 NH3 + Hydroxymethylbilane | cytosol | 2.5.1.61, 4.3.1.8 | - | -
Hydroxymethylbilane hydro-lyase(cyclizing) | Hydroxymethylbilane ⇌ H2O + UroporphyrinogenIII | cytosol | 4.2.1.75 | - | -
Uroporphyrinogen-III carboxy-lyase | 4 H+ + UroporphyrinogenIII ⇌ 4 CO2 + CoproporphyrinogenIII | cytosol | 4.1.1.37 | - | -
coproporphyrinogen-III:S-adenosyl-L-methionine | 2 S-Adenosyl-L-methionine + CoproporphyrinogenIII ⇌ 2 CO2 + 2 L-Methionine + ProtoporphyrinogenIX + 2 5'-Deoxyadenosine | cytosol | 1.3.99.22 | - | -
Protoporphyrinogen-IX:oxygen oxidoreductase | 3 O2 + 2 ProtoporphyrinogenIX → 6 H2O + 2 Protoporphyrin | cytosol | 1.3.3.4 | - | -
Protoporphyrin ferro-lyase | Protoporphyrin + Fe2+ → Heme + 2 H+ | cytosol | 4.99.1.1 | - | -
Fe(II):oxygen oxidoreductase | O2 + 4 H+ + 4 Fe2+ → 2 H2O + 4 fe3 | cytosol | 1.16.3.1 | - | -
(S)-4-Amino-5-oxopentanoate 4,5-aminomutase | 5-Aminolevulinate ⇌ L-Glutamate1-semialdehyde | cytosol | 5.4.3.8 | - | -
L-glutamate-semialdehyde: NADP+ | NADPH + H+ + L-Glutamyl-tRNA-Glu ⇌ NADP + L-Glutamate1-semialdehyde + tRNA-Glu | cytosol | 1.2.1.70 | - | -
L-Glutamate:tRNA(Glu) ligase (AMP-forming) | ATP + L-Glutamate + H+ + tRNA-Glu → PPi + AMP + L-Glutamyl-tRNA-Glu | cytosol | 6.1.1.17, 6.1.1.24 | - | -
Bilirubin:NAD+ oxidoreductase | NADH + H+ + Biliverdin → NAD + Bilirubin | cytosol | 1.3.1.24 | - | -
Bilirubin:NADP+ oxidoreductase | NADPH + H+ + Biliverdin → NADP + Bilirubin | cytosol | 1.3.1.24 | - | -
Nicotinate-nucleotide:dimethylbenzimidazole | Nicotinate ribonucleotide + Dimethylbenzimidazole ⇌ H+ + Niacin + alpha-Ribazole 5'-phosphate | cytosol | 2.4.2.21 | - | -
alpha-ribazole 5-phosphate phosphatase | H2O + alpha-Ribazole 5'-phosphate → Phosphate + H+ + alpha-Ribazole | cytosol | 3.1.3.73 | - | -
Adenosylcobalamin 5'-phosphate synthase | alpha-Ribazole + Adenosylcobinamide-GDP ⇌ GMP + Calomide | cytosol | 2.7.8.26 | - | -
cob(I)alamin adenosyltransferase | ATP + Cbl ⇌ Calomide + Triphosphate | cytosol | 2.5.1.17 | - | -
ATP:cob(I)yrinic acid-a,c-diamide Cobeta-adenosyltransferase | Triphosphate + Adenosyl cobyrinate diamide → ATP + Cob(I)yrinate diamide | cytosol | 2.5.1.17 | - | -
ATP:cobinamide Cobeta-adenosyltransferase | Triphosphate + Adenosyl cobinamide → ATP + Cobinamide | cytosol | 2.5.1.17 | - | -
Uroporphyrinogen I carboxy-lyase | 4 H+ + UroporphyrinogenI ⇌ 4 CO2 + CoproporphyrinogenI | cytosol | 4.1.1.37 | - | -
precorrin-6Y:NADP+ oxidoreductase | NADP + Precorrin 6B ⇌ NADPH + H+ + Precorrin 6A | cytosol | 1.3.1.54 | - | -
adenosylcobyric acid synthase (glutamine-hydrolysing) | 4 H2O + 4 ATP + 4 L-Glutamine + Adenosyl cobyrinate diamide ⇌ 4 ADP + 4 Phosphate + 4 L-Glutamate + 4 H+ + Adenosylcobyric acid | cytosol | 6.3.5.10 | - | -
rxn06887 | 2 H2O + 2 ATP + 2 L-Glutamine + Hydrogenobyrinate ⇌ 2 ADP + 2 Phosphate + 2 L-Glutamate + 2 H+ + Hydrogenobyrinate diamide | cytosol | 6.3.5.9 | - | -
rxn06979 | 2 H2O + 2 ATP + 2 L-Glutamine + Cobyrinate ⇌ 2 ADP + 2 Phosphate + 2 L-Glutamate + 2 H+ + Cob(II)yrinate diamide | cytosol | 6.3.1.- | - | -
cobaltochelatase | H2O + ATP + Co2+ + Hydrogenobyrinate diamide ⇌ ADP + Phosphate + 2 H+ + Cob(II)yrinate diamide | cytosol | 6.6.1.2 | - | -
adenosylcobyric acid:(R)-1-aminopropan-2-yl phosphate ligase | ATP + (R)-1-Aminopropan-2-yl phosphate + Adenosylcobyric acid ⇌ ADP + Phosphate + 2 H+ + Adenosyl cobinamide phosphate | cytosol | 6.3.1.10 | - | -
Adenosyl cobinamide kinase | ADP + H+ + Adenosyl cobinamide phosphate → ATP + Adenosyl cobinamide | cytosol | 2.7.1.156 | - | -
adenosylcobyric acid:(R)-1-aminopropan-2-ol ligase (ADP-forming) | ADP + Phosphate + H+ + Adenosyl cobinamide → ATP + 1-Aminopropan-2-ol + Adenosylcobyric acid | cytosol | 6.3.1.10 | - | -
Adenosyl cobinamide phosphate guanyltransferase | GTP + H+ + Adenosyl cobinamide phosphate ⇌ PPi + Adenosylcobinamide-GDP | cytosol | 2.7.7.62 | - | -
rxn04413 | GDP + H+ + Adenosyl cobinamide phosphate → GTP + Adenosyl cobinamide | cytosol | 2.7.1.156 | - | -
sirohydrochlorin cobalt-lyase | Cobalt-precorrin 2 → 2 H+ + Co2+ + Sirohydrochlorin | cytosol | 4.99.1.3 | - | -
precorrin-6A reductase | NADPH + H+ + Cobalt-precorrin 6 ⇌ NADP + Cobalt-precorrin 6B | cytosol | 1.3.1.54 | - | -
precorrin-8X methylmutase | Cobalt-precorrin 8 ⇌ Cobyrinate | cytosol | 5.4.1.2 | - | -
L-threonine-O-3-phosphate carboxy-lyase | H+ + L-Threonine phosphate → CO2 + (R)-1-Aminopropan-2-yl phosphate | cytosol | 4.1.1.81 | - | -
S-Adenosyl-L-methionine:precorrin-4 C20-methyltransferase | S-Adenosyl-L-methionine + H+ + Precorrin 2 ⇌ S-Adenosyl-homocysteine + Precorrin 3A | cytosol | 2.1.1.130 | - | -
S-adenosyl-L-methionine:magnesium-protoporphyrin-IX | S-Adenosyl-L-methionine + Mg-protoporphyrin IX ⇌ S-Adenosyl-homocysteine + Mg-Protoporphyrin IX 13-monomethyl ester | cytosol | 2.1.1.11 | - | -
S-Adenosyl-L-methionine:1-precorrin-6Y C5,15-methyltransferase | 2 S-Adenosyl-L-methionine + Precorrin 6B ⇌ CO2 + 2 S-Adenosyl-homocysteine + 2 H+ + Precorrin 8 | cytosol | 2.1.1.132 | - | -
S-Adenosyl-L-methionine:precorrin-3B C17-methyltransferase | S-Adenosyl-L-methionine + Precorrin 3B ⇌ S-Adenosyl-homocysteine + 2 H+ + Precorrin 4 | cytosol | 2.1.1.131 | - | -
S-adenosyl-L-methionine:precorrin-4 C11 methyltransferase | S-Adenosyl-L-methionine + Precorrin 4 ⇌ S-Adenosyl-homocysteine + H+ + Precorrin 5 | cytosol | 2.1.1.133 | - | -
precorrin-3B C17-methyltransferase | S-Adenosyl-L-methionine + Cobalt-precorrin 3 ⇌ S-Adenosyl-homocysteine + H+ + Cobalt-precorrin 4 | cytosol | 2.1.1.131 | - | -
cobalt-precorrin-4 methyltransferase | S-Adenosyl-L-methionine + Cobalt-precorrin 4 ⇌ S-Adenosyl-homocysteine + Cobalt-precorrin 5 | cytosol | 2.1.1.133 | - | -
rxn07587 | S-Adenosyl-homocysteine + H+ + Cobalt-precorrin 6 → S-Adenosyl-L-methionine + Cobalt-precorrin 5B | cytosol | 2.1.1.195 | - | -
S-adenosyl-L-methionine:cobalt-factor-II C20-methyltransferase | S-Adenosyl-L-methionine + Cobalt-precorrin 2 ⇌ S-Adenosyl-homocysteine + Cobalt-factor III | cytosol | 2.1.1.151 | - | -
rxn07586 | H+ + Acetaldehyde + Cobalt-precorrin 5B → H2O + Cobalt-precorrin 5 | cytosol | 3.7.1.12 | - | -
Precorrin 8X 11,12-methylmutase | H+ + Precorrin 8 ⇌ Hydrogenobyrinate | cytosol | 5.4.1.2 | - | -